A KEGG organism pathway
Organism: Klebsiella aerogenes KCTC 2190 (Prokaryotes > Bacteria > Enterobacteria > Klebsiella)
Projected from a reference pathway through KEGG orthologs, so not all of it need apply to this organism.

## Interactions and regulation (reference wiring, genes placed by orthology)
  Key: -> activation, -| inhibition, => induced expression, =| repressed expression, --- binding, -+- dissociation, ..> indirect effect, -/- lost interaction, ... state change.
  EAE_00370 [ptsI] -> EAE_00365 [ptsH] (phosphorylation)
  EAE_00365 [ptsH] -> the complex of EAE_00375 [crr] + EAE_16415 [ptsG]; EAE_13995 [nagE]; the complex of EAE_18025 [malX] + EAE_00375 [crr]; EAE_15495 [scrA]; EAE_23860 [bglF]; the complex of EAE_01625 [ascF] + EAE_00375 [crr]; the complex of EAE_09695 [treB] + EAE_00375 [crr]; the complex of murP + EAE_00375 [crr]; the complex of EAE_06800 [celB] group (EAE_06800 [celB], EAE_09685 [celB], EAE_10515 [celB], EAE_18950 [celB], EAE_18960 [celB], EAE_21550 [celB]) + EAE_06795 [celA] group (EAE_06795 [celA], EAE_08145 [celA], EAE_09675 [celA], EAE_18955 [celA], EAE_21555 [celA]) + EAE_08140 [celC]/EAE_18965 [celC]/EAE_21545 [celC]; EAE_06200 [mtlA]; the complex of EAE_22615 [manZ] + EAE_22610 [manY] + EAE_22605 [manX]; the complex of EAE_04120 [agaV] + EAE_04130 [agaE] + EAE_04125 [agaW] + EAE_04140 [agaF]; EAE_04140 [agaF]; the complex of EAE_01560 [srlE] + EAE_01565 [srlB] + EAE_01555 [srlA]; the complex of ulaA + EAE_09410 [ulaC]/EAE_20820 [ulaC] + EAE_09405 [ulaB]/EAE_20815 [ulaB]; the complex of EAE_10140 [dgaB] + EAE_10145 [dgaA] + EAE_10130 [dgaD] + EAE_10135 [dgaC] (phosphorylation)
  The complex of EAE_00375 [crr] + EAE_16415 [ptsG] is linked to D-Glucose 6-phosphate (relation type not given)
  The complex of EAE_22615 [manZ] + EAE_22610 [manY] + EAE_22605 [manX] is linked to D-Mannose 6-phosphate (relation type not given)
  EAE_13995 [nagE] is linked to N-Acetyl-D-glucosamine 6-phosphate (relation type not given)
  The complex of EAE_18025 [malX] + EAE_00375 [crr] is linked to Maltose 6'-phosphate/D-Glucose 6-phosphate (relation type not given)
  EAE_23860 [bglF] is linked to Arbutin 6-phosphate/Salicin 6-phosphate (relation type not given)
  EAE_15495 [scrA] is linked to Sucrose 6-phosphate (relation type not given)
  The complex of EAE_01625 [ascF] + EAE_00375 [crr] is linked to Arbutin 6-phosphate/Salicin 6-phosphate/6-Phospho-beta-D-glucosyl-(1,4)-D-glucose (relation type not given)
  EAE_04140 [agaF] is linked to D-Galactosamine 6-phosphate (relation type not given)
  The complex of EAE_04120 [agaV] + EAE_04130 [agaE] + EAE_04125 [agaW] + EAE_04140 [agaF] is linked to N-Acetyl-D-galactosamine 6-phosphate (relation type not given)
  The complex of murP + EAE_00375 [crr] is linked to N-Acetylmuramic acid 6-phosphate (relation type not given)
  The complex of EAE_09695 [treB] + EAE_00375 [crr] is linked to alpha,alpha'-Trehalose 6-phosphate (relation type not given)
  The complex of EAE_10140 [dgaB] + EAE_10145 [dgaA] + EAE_10130 [dgaD] + EAE_10135 [dgaC] is linked to D-Glucosaminate-6-phosphate (relation type not given)
  The complex of EAE_01560 [srlE] + EAE_01565 [srlB] + EAE_01555 [srlA] is linked to Sorbitol 6-phosphate (relation type not given)
  EAE_06200 [mtlA] is linked to D-Mannitol 1-phosphate (relation type not given)
  The complex of ulaA + EAE_09410 [ulaC]/EAE_20820 [ulaC] + EAE_09405 [ulaB]/EAE_20815 [ulaB] is linked to L-Ascorbate 6-phosphate (relation type not given)
  The complex of EAE_06800 [celB] group + EAE_06795 [celA] group + EAE_08140 [celC]/EAE_18965 [celC]/EAE_21545 [celC] is linked to N,N'-Diacetylchitobiose 6'-phosphate/6-Phospho-beta-D-glucosyl-(1,4)-D-glucose (relation type not given)
  EAE_00370 [ptsI] -> EAE_24025 [fruB]/EAE_00365 [ptsH] (phosphorylation)
  EAE_24025 [fruB]/EAE_00365 [ptsH] -> EAE_20790 [fruA] group (EAE_20790 [fruA], EAE_24015 [fruA], EAE_20795 [fruAb], EAE_20800 [fruB]) (phosphorylation)
  D-Glucose is linked to the complex of EAE_00375 [crr] + EAE_16415 [ptsG] (relation type not given)
  D-Mannose is linked to the complex of EAE_22615 [manZ] + EAE_22610 [manY] + EAE_22605 [manX] (relation type not given)
  fruK is linked to beta-D-Fructose 1,6-bisphosphate (relation type not given)
  N-Acetyl-D-glucosamine is linked to EAE_13995 [nagE] (relation type not given)
  Maltose/D-Glucose is linked to the complex of EAE_18025 [malX] + EAE_00375 [crr] (relation type not given)
  EAE_02145 [ptsP] -> EAE_04465 [ptsO] (phosphorylation)
  EAE_04465 [ptsO] -> EAE_04455 [ptsN] (phosphorylation)
  Sucrose is linked to EAE_15495 [scrA] (relation type not given)
  Arbutin/Salicin is linked to EAE_23860 [bglF] (relation type not given)
  Arbutin/Salicin/Cellobiose is linked to the complex of EAE_01625 [ascF] + EAE_00375 [crr] (relation type not given)
  N-Acetyl-D-galactosamine is linked to the complex of EAE_04120 [agaV] + EAE_04130 [agaE] + EAE_04125 [agaW] + EAE_04140 [agaF] (relation type not given)
  D-Galactosamine is linked to EAE_04140 [agaF] (relation type not given)
  Nitrogen is linked to EAE_04455 [ptsN] (relation type not given)
  alpha,alpha-Trehalose is linked to the complex of EAE_09695 [treB] + EAE_00375 [crr] (relation type not given)
  N-Acetylmuramate is linked to the complex of murP + EAE_00375 [crr] (relation type not given)
  D-Sorbitol is linked to the complex of EAE_01560 [srlE] + EAE_01565 [srlB] + EAE_01555 [srlA] (relation type not given)
  2-Amino-2-deoxy-D-gluconate is linked to the complex of EAE_10140 [dgaB] + EAE_10145 [dgaA] + EAE_10130 [dgaD] + EAE_10135 [dgaC] (relation type not given)
  Mannitol is linked to EAE_06200 [mtlA] (relation type not given)
  Ascorbate is linked to the complex of ulaA + EAE_09410 [ulaC]/EAE_20820 [ulaC] + EAE_09405 [ulaB]/EAE_20815 [ulaB] (relation type not given)
  Cellobiose/Chitobiose is linked to the complex of EAE_06800 [celB] group + EAE_06795 [celA] group + EAE_08140 [celC]/EAE_18965 [celC]/EAE_21545 [celC] (relation type not given)

## Genes
  EAE_00370: phosphoenolpyruvate-protein phosphotransferase [K08483; EC 2.7.3.9]
  EAE_00365: PTS system phosphohistidinoprotein-hexose phosphotransferase subunit Hpr [K02784]
  EAE_00375: PTS system glucose-specific transporter subunit [K02777; EC 2.7.1.-]
  EAE_16415: PTS system glucose-specific transporter subunits IIBC [K02779; EC 2.7.1.199]
  EAE_13995: PTS system N-acetyl glucosamine specific transporter subunits IIABC [K02804; EC 2.7.1.193]
  EAE_18025: bifunctional PTS system maltose and glucose-specific transporter subunits IICB [K02791; EC 2.7.1.199, 2.7.1.208]
  EAE_15495: PTS system, sucrose-specific IIBC subunit [K02810; EC 2.7.1.211]
  EAE_23860: PTS system beta-glucoside-specific transporter subunits IIABC [K02757; EC 2.7.1.-]
  EAE_01625: PTS system cellobiose/arbutin/salicin-specific transporter subunits IIBC [K02753; EC 2.7.1.-]
  EAE_06530: PTS system, IIBC component [K02750; EC 2.7.1.208, 2.7.1.-]
  EAE_06945: PTS system, alpha-glucoside-specific IIBC subunit [K02750; EC 2.7.1.208, 2.7.1.-]
  EAE_09695: PTS system trehalose(maltose)-specific transporter subunits IIBC [K02819; EC 2.7.1.201]
  murP (EAE_06705): PTS system N-acetylmuramic acid transporter subunits EIIBC [K11192; EC 2.7.1.192]
  EAE_06200: PTS system mannitol-specific transporter subunit IICBA [K02800; EC 2.7.1.197]
  EAE_08140: cellobiose-specific PTS family enzyme IIA component [K02759; EC 2.7.1.196, 2.7.1.205]
  EAE_18965: phosphotransferase system PTS lactose/cellobiose-specific IIsubunit alpha [K02759; EC 2.7.1.196, 2.7.1.205]
  EAE_21545: PTS system N,N'-diacetylchitobiose-specific transporter subunit IIA [K02759; EC 2.7.1.196, 2.7.1.205]
  EAE_06795: phosphotransferase system lactose/cellobiose-specific IIsubunit beta [K02760; EC 2.7.1.196, 2.7.1.205]
  EAE_08145: phosphotransferase system lactose/cellobiose-specific IIsubunit beta [K02760; EC 2.7.1.196, 2.7.1.205]
  EAE_09675: putative phosphotransferase protein [K02760; EC 2.7.1.196, 2.7.1.205]
  EAE_18955: phosphotransferase system lactose/cellobiose-specific IIsubunit beta [K02760; EC 2.7.1.196, 2.7.1.205]
  EAE_21555: PTS system N,N'-diacetylchitobiose-specific transporter subunit IIB [K02760; EC 2.7.1.196, 2.7.1.205]
  EAE_06800: PTS system, lactose/cellobiose family IIC subunit [K02761]
  EAE_09685: putative phosphotransferase protein [K02761]
  EAE_10515: lactose/cellobiose-specific PTS family enzyme IIC component [K02761]
  EAE_18950: PEP-dependent phosphotransferase enzyme II [K02761]
  EAE_18960: PTS system, lactose/cellobiose family IIC subunit [K02761]
  EAE_21550: PTS system N,N'-diacetylchitobiose-specific transporter subunit IIC [K02761]
  EAE_22605: PTS system mannose-specific transporter subunits IIAB [K02794; EC 2.7.1.191]
  EAE_22610: PTS system mannose-specific transporter subunit IIC [K02795]
  EAE_22615: PTS system mannose-specific transporter subunit IID [K02796]
  EAE_04140: hypothetical protein [K02744; EC 2.7.1.-]
  EAE_04120: PTS system N-acetylgalactosamine-specific transporter subunit IIB [K02745; EC 2.7.1.-]
  EAE_04125: hypothetical protein [K02746]
  EAE_04130: PTS system N-acetylgalactosamine-specific IID component [K02747]
  EAE_10145: hypothetical protein [K17464; EC 2.7.1.203]
  EAE_10140: PTS system protein [K17465; EC 2.7.1.203]
  EAE_10135: phosphotransferase system PTS sorbose-specific IIC subunit [K17466]
  EAE_10130: putative phosphotransferase system enzyme II [K17467]
  EAE_01565: PTS system glucitol/sorbitol-specific transporter subunit IIA [K02781; EC 2.7.1.198]
  EAE_01560: PTS system, glucitol/sorbitol-specific, IIBC subunit [K02782; EC 2.7.1.198]
  EAE_01555: glucitol/sorbitol-specific PTS family enzyme IIC component [K02783]
  EAE_09410: PTS system L-ascorbate-specific transporter subunit IIA [K02821; EC 2.7.1.194]
  EAE_20820: PTS IIA-like nitrogen-regulatory protein PtsN [K02821; EC 2.7.1.194]
  EAE_09405: PTS system L-ascorbate-specific transporter subunit IIB [K02822; EC 2.7.1.194]
  EAE_20815: ascorbate-specific PTS family enzyme IIB component [K02822; EC 2.7.1.194]
  ulaA (EAE_09400): PTS system ascorbate-specific transporter subunit IIC [K03475]
  ulaA (EAE_20810): PTS system ascorbate-specific transporter subunit IIC [K03475]
  EAE_24025: bifunctional PTS system fructose-specific transporter subunit IIA/HPr protein [K11183; EC 2.7.1.202]
  EAE_20790: PTS system, IIC component [K02770; EC 2.7.1.202]
  EAE_24015: PTS system fructose-specific transporter subunits IIBC [K02770; EC 2.7.1.202]
  EAE_20795: PTS system, fructose-specific, IIB subunnit [K02769; EC 2.7.1.202]
  EAE_20800: PTS IIA-like nitrogen-regulatory protein PtsN [K02768; EC 2.7.1.202]
  fruK (EAE_24020): 1-phosphofructokinase [K00882; EC 2.7.1.56]
  EAE_02145: fused phosphoenolpyruvate-protein phosphotransferase PtsP/GAF domain protein [K08484; EC 2.7.3.9]
  EAE_04465: phosphohistidinoprotein-hexose phosphotransferase component of N-regulated PTS system (Npr) [K08485]
  EAE_04455: PTS system sugar transporter subunit IIA [K02806; EC 2.7.1.-]

This pathway is Phosphotransferase system (PTS) - Klebsiella aerogenes KCTC 2190.
KEGG pathway eae02060
Class: Environmental Information Processing > Membrane transport
